Oxidative phosphorylation in Edolisoma coerulescens

Class: Energy metabolism. Proteins placed by automatic annotation (unreviewed entries).

Other members. Genes: Cox6a1 (EDOCOE_R09873, A0A7K9N2G0), Cox7b (EDOCOE_R12491, A0A7K9N7P1), Cox7c (EDOCOE_R14851, A0A7K9NFF2), Cox4i1 (EDOCOE_R03592, A0A7K9NPW6), Cox5a (EDOCOE_R06063, A0A7K9NRG9)
